228230.4 (emmamglass/ProbioticsAndWomensHealth): Toluene degradation
Organism: Mycolicibacterium canariasense
4 reactions and 8 genes.
The model file names no subsystems; reactions are grouped by the subsystem or pathway that their identifiers have in BiGG, VMH, KEGG or MetaCyc, so a group may be only a fragment of its pathway.
The model names genes by KEGG entries, such as mdx:BTO20_23135. These are probably homologs, not this organism's own genes.

1. Dienelactone Hydrolase (rxn16084_c), EC 3.1.1.45
   2-Chloro-5-methyl-cis-dienelactone + H2O <-> 2-Chloro-5-methylmaleylacetate + H+  (cytosol)
   Genes: mdx:BTO20_23135 or myv:G155_12565 or tra:Trad_0582 or roo:G5S37_05555 or mdx:BTO20_16095 or krs:EQG70_17490

2. Dienelactone Hydrolase (rxn16082_c), EC 3.1.1.45
   3-Chloro-2-methylmaleylacetate + H+ -> 3-Chloro-2-methyldienelactone + H2O  (cytosol)
   Genes: mdx:BTO20_23135 or myv:G155_12565 or tra:Trad_0582 or roo:G5S37_05555 or mdx:BTO20_16095 or krs:EQG70_17490

3. rxn03867 (rxn03867_c), EC 2.3.1.-, 2.3.1.M17
   Benzoylsuccinyl-CoA + CoA <-> Succinyl-CoA + Benzoyl-CoA  (cytosol)
   Genes: dov:DSCO28_65760

4. Aromatic Alcohol:Nad+ Oxidoreductase (rxn01293_c), EC 1.1.1.90
   Phenylcarbinol + NAD <-> Benzaldehyde + NADH + H+  (cytosol)
   Genes: ngv:CDO52_13865

Genes: mdx:BTO20_23135, myv:G155_12565, tra:Trad_0582, roo:G5S37_05555, mdx:BTO20_16095, krs:EQG70_17490, dov:DSCO28_65760, ngv:CDO52_13865